betaxanthin biosynthesis in Fistulifera solaris
Subsystem of 16bestgem Fistulifera solaris, a genome-scale metabolic model of Fistulifera solaris. It holds 3 reactions and 6 genes.

1. 3-Hydroxy-L-tyrosine carboxy-lyase
   H+ + L-dopa → dopamine + CO2  (cytosol)
   Genes: FisN_24Hh119 and FisN_24Lh119

2. catechol O-methyltransferase
   S-adenosyl-L-methionine + dopamine → H+ + S-adenosyl-L-homocysteine + 3-methoxytyramine  (cytosol)
   Genes: (FisN_3Lh144 and FisN_3Hh144) or (FisN_3Lh338 and FisN_3Hh338)

3. R08831
   3-methoxytyramine + betalamate → H+ + betaxanthin + H2O  (cytosol)

Genes: FisN_24Hh119, FisN_24Lh119, FisN_3Lh144, FisN_3Hh144, FisN_3Lh338, FisN_3Hh338